# Vesicle trafficking > post-Golgi trafficking > clathrin coated vesicle (CCV) machinery > AP-4 vacuole cargo adaptor complex > large subunit beta (AP4B)

Organism: Durio zibethinus
Source: MapMan bin assignment (PLAZA 5.0)

Genes assigned to this bin (2):
- Duzib187G0196
- Duzib168G2005

Identifier: 22.3.1.5.2
Parent bin: Vesicle trafficking > post-Golgi trafficking > clathrin coated vesicle (CCV) machinery > AP-4 vacuole cargo adaptor complex
